RNA biosynthesis > RNA polymerase II-dependent transcription > transcription co-activation > MEDIATOR complex > tail module > component MED23
Spirodela polyrhiza, MapMan bin assignment (MapMan store resource 545)

Identifier: 15.3.4.4.3.7
Parent bin: RNA biosynthesis > RNA polymerase II-dependent transcription > transcription co-activation > MEDIATOR complex > tail module

Genes assigned to this bin (1):
- spipo15g0033300
